Organism: Balaeniceps rex. Proteins placed by automatic annotation (unreviewed entries).

Member: alkylglycerone-phosphate synthase (EC 2.5.1.26). Genes: Agps_0 (BALREX_R10828, A0A7L2USG5), Agps_1 (BALREX_R10829, A0A7L2UU09)
  a long chain fatty alcohol + a 1-acylglycerone 3-phosphate = a 1-O-alkylglycerone 3-phosphate + a long-chain fatty acid + H(+) [RHEA:36171]

Pathway: ether lipid biosynthesis (glycerolipid metabolism) in Balaeniceps rex.
